Organism: Paraburkholderia solisilvae. Proteins placed by automatic annotation (unreviewed entries).

Sub-pathway: CO(2) and NH(3) from urea (urease route)
Step 1 of 1: urease (EC 3.5.1.5). Genes: ureB1 (LMG29739_02156, A0A6J5DMA9), ureC (LMG29739_02157, A0A6J5DN43), ureA (LMG29739_02155, A0A6J5DQW6)
  urea + 2 H2O + H(+) = hydrogencarbonate + 2 NH4(+) [RHEA:20557]

Pathway: urea degradation (nitrogen metabolism) in Paraburkholderia solisilvae.
